Organism: Parashewanella spongiae. Proteins placed by automatic annotation (unreviewed entries).

Sub-pathway: AMP from ADP
Step 1 of 1: adenylate kinase (EC 2.7.4.3). Genes: adk (D5R81_00675, A0A3A6U659)
  AMP + ATP = 2 ADP [RHEA:12973]

Sub-pathway: AMP from adenine
Step 1 of 1: adenine phosphoribosyltransferase (EC 2.4.2.7). Genes: apt (D5R81_13620, A0A3A6TSR1)
  AMP + diphosphate = 5-phospho-alpha-D-ribose 1-diphosphate + adenine [RHEA:16609]

Pathway: AMP biosynthesis via salvage pathway (purine metabolism) in Parashewanella spongiae.
